Pyrimidine biosynthesis in Ectothiorhodospira BSL-9

Genome GCF_001632845.1 (Gammaproteobacteria); 9 of 10 orthologous groups present.

- PyrB, Asparta (COG0540; Hte carbamoyltransferase, catalytic subunit): ECTOBSL9_RS06040 (WP_025282785.1, 340 aa)
- PyrC, Dihydroorotase (COG0418; EC 3.5.2.3): ECTOBSL9_RS10745 (WP_063465044.1, 347 aa)
- AllB, Dihydroorotase (COG0044; EC 3.5.2.3): ECTOBSL9_RS06035 (WP_063464309.1, 426 aa)
- PyrD, Dihydroorotate dehydrogenase (COG0167; EC 1.3.5.2): ECTOBSL9_RS05905 (WP_063464290.1, 315 aa)
- PyrE, Orotate phosphoribosyltransferase (COG0461; EC 2.4.2.10): ECTOBSL9_RS05735 (WP_063464262.1, 215 aa)
- PyrF, Orotidine-5'-phosphate decarboxylase (COG0284; EC 4.1.1.23): ECTOBSL9_RS14750 (WP_063465682.1, 238 aa)
- Adk, Adenylate kinase (COG0563; EC 2.7.4.3): ECTOBSL9_RS08475 (WP_063464681.1, 220 aa)
- Ndk, Nucleoside diphosphate kinase (COG0105; EC 2.7.4.6): ECTOBSL9_RS15940 (WP_063465883.1, 143 aa)
- PyrG, CTP synthase (UTP-ammonia lyase) (COG0504; EC 6.3.4.2): ECTOBSL9_RS12400 (WP_063465314.1, 552 aa)
Not found in this genome: PyrH (COG0528)
